Organism: Edaphosphingomonas haloaromaticamans. Proteins placed by automatic annotation (unreviewed entries).

Sub-pathway: chorismate from D-erythrose 4-phosphate and phosphoenolpyruvate
Step 2 of 7: 3-dehydroquinate synthase (EC 4.2.3.4). Genes: aroB (BHE75_00911, A0A1S1HBW9)
  7-phospho-2-dehydro-3-deoxy-D-arabino-heptonate = 3-dehydroquinate + phosphate [RHEA:21968]
Step 3 of 7: 3-dehydroquinate dehydratase (EC 4.2.1.10). Genes: aroQ (BHE75_01831, A0A1S1HC71)
  3-dehydroquinate = 3-dehydroshikimate + H2O [RHEA:21096]
Step 4 of 7: shikimate dehydrogenase (NADP(+)) (EC 1.1.1.25). Genes: aroE (BHE75_00052, A0A1S1H9T3)
  shikimate + NADP(+) = 3-dehydroshikimate + NADPH + H(+) [RHEA:17737]
Step 5 of 7: shikimate kinase (EC 2.7.1.71). Genes: aroK (BHE75_00912, A0A1S1HAP1)
  shikimate + ATP = 3-phosphoshikimate + ADP + H(+) [RHEA:13121]
Step 6 of 7: 3-phosphoshikimate 1-carboxyvinyltransferase (EC 2.5.1.19). Genes: aroA (BHE75_01250, A0A1S1HCG8)
  3-phosphoshikimate + phosphoenolpyruvate = 5-O-(1-carboxyvinyl)-3-phosphoshikimate + phosphate [RHEA:21256]
Step 7 of 7: chorismate synthase (EC 4.2.3.5). Genes: aroC (BHE75_01159, A0A1S1HC61)
  5-O-(1-carboxyvinyl)-3-phosphoshikimate = chorismate + phosphate [RHEA:21020]

Pathway: chorismate biosynthesis (metabolic intermediate biosynthesis) in Edaphosphingomonas haloaromaticamans.
